Fatty acid biosynthesis in Muribaculaceae bacterium sp7 (metagenomic species pangenome msp_0608)
Subsystem of Gut microbiome atlas model msp_0608, a genome-scale metabolic model of Muribaculaceae bacterium sp7 (metagenomic species pangenome msp_0608). It holds 40 reactions.
The model file names no subsystems; reactions are grouped by the subsystem or pathway that their identifiers have in BiGG, VMH, KEGG or MetaCyc, so a group may be only a fragment of its pathway.

1. Acetyl-CoA:carbon-dioxide ligase (ADP-forming), EC 6.4.1.2
   ATP + Acetyl-CoA + H2CO3 ⇌ ADP + Phosphate + H+ + Malonyl-CoA  (cytosol)

2. malonyl-ACP:[acyl-carrier-protein] transferase, EC 2.3.1.0, 2.3.1.39, 2.3.1.85, 2.3.1.86
   Malonyl-CoA + ACP ⇌ CoA + Malonyl-acyl-carrierprotein-  (cytosol)

3. Octanoyl-[acyl-carrier protein]:malonyl-[acyl-carrier-protein], EC 2.3.1.41, 2.3.1.85, 2.3.1.86, 2.3.1.179, 2.3.1.180
   H+ + Octanoyl-ACP + Malonyl-acyl-carrierprotein- → CO2 + 3-oxodecanoyl-acp + ACP  (cytosol)

4. (3R)-3-Hydroxydecanoyl-[acyl-carrier-protein]:NADP+ oxidoreductase, EC 1.1.1.100, 2.3.1.85, 2.3.1.86
   NADPH + H+ + 3-oxodecanoyl-acp → NADP + (R)-3-Hydroxydecanoyl-[acyl-carrier protein]  (cytosol)

5. (3R)-3-Hydroxybutanoyl-[acyl-carrier-protein] hydro-lyase, EC 2.3.1.85, 2.3.1.86, 4.2.1.58, 4.2.1.60, 4.2.1.61
   (R)-3-Hydroxydecanoyl-[acyl-carrier protein] ⇌ H2O + (2E)-Decenoyl-[acp]  (cytosol)

6. Decanoyl-[acyl-carrier protein]:malonyl-CoA, EC 1.3.1.9, 2.3.1.86
   NADH + H+ + (2E)-Decenoyl-[acp] → NAD + Decanoyl-ACP  (cytosol)

7. Decanoyl-[acyl-carrier protein]:malonyl-[acyl-carrier-protein], EC 2.3.1.41, 2.3.1.85, 2.3.1.86, 2.3.1.179, 2.3.1.180
   H+ + Decanoyl-ACP + Malonyl-acyl-carrierprotein- → CO2 + 3-oxododecanoyl-acp + ACP  (cytosol)

8. (3R)-3-Hydroxydodecanoyl-[acyl-carrier-protein]:NADP+ oxidoreductase, EC 1.1.1.100, 2.3.1.85, 2.3.1.86
   NADPH + H+ + 3-oxododecanoyl-acp → NADP + D-3-Hydroxydodecanoyl-[acp]  (cytosol)

9. (3R)-3-Hydroxybutanoyl-[acyl-carrier-protein] hydro-lyase, EC 2.3.1.85, 2.3.1.86, 4.2.1.58, 4.2.1.60, 4.2.1.61
   D-3-Hydroxydodecanoyl-[acp] ⇌ H2O + (2E)-Dodecenoyl-[acp]  (cytosol)

10. Dodecanoyl-[acyl-carrier protein]:malonyl-CoA, EC 1.3.1.9, 2.3.1.86
   NADH + H+ + (2E)-Dodecenoyl-[acp] → NAD + Dodecanoyl-ACP  (cytosol)

11. dodecanoyl-[acyl-carrier-protein]:malonyl-[acyl-carrier-protein], EC 2.3.1.41, 2.3.1.85, 2.3.1.86, 2.3.1.179, 2.3.1.180
   H+ + Dodecanoyl-ACP + Malonyl-acyl-carrierprotein- → CO2 + 3-oxotetradecanoyl-acp + ACP  (cytosol)

12. (3R)-3-Hydroxytetradecanoyl-[acyl-carrier-protein]:NADP+, EC 1.1.1.100, 2.3.1.85, 2.3.1.86
   NADPH + H+ + 3-oxotetradecanoyl-acp → NADP + HMA  (cytosol)

13. (3R)-3-Hydroxypalmitoyl-[acyl-carrier-protein] hydro-lyase, EC 2.3.1.85, 2.3.1.86, 4.2.1.61
   HMA ⇌ H2O + (2E)-Tetradecenoyl-[acp]  (cytosol)

14. Tetradecanoyl-[acyl-carrier protein]:malonyl-CoA, EC 1.3.1.9, 2.3.1.86
   NADH + H+ + (2E)-Tetradecenoyl-[acp] → NAD + Myristoyl-ACP  (cytosol)

15. Tetradecanoyl-[acyl-carrier protein]:malonyl-[acyl-carrier-protein], EC 2.3.1.41, 2.3.1.85, 2.3.1.86, 2.3.1.179, 2.3.1.180
   H+ + Myristoyl-ACP + Malonyl-acyl-carrierprotein- → CO2 + 3-oxohexadecanoyl-acp + ACP  (cytosol)

16. (3R)-3-Hydroxypalmitoyl-[acyl-carrier-protein]:NADP+ oxidoreductase, EC 1.1.1.100, 2.3.1.85, 2.3.1.86
   NADPH + H+ + 3-oxohexadecanoyl-acp → NADP + R-3-hydroxypalmitoyl-acyl-carrierprotein-  (cytosol)

17. (3R)-3-Hydroxypalmitoyl-[acyl-carrier-protein] hydro-lyase, EC 2.3.1.85, 2.3.1.86, 4.2.1.61
   R-3-hydroxypalmitoyl-acyl-carrierprotein- ⇌ H2O + (2E)-Hexadecenoyl-[acp]  (cytosol)

18. Hexadecanoyl-[acyl-carrier protein]:malonyl-CoA, EC 1.3.1.9, 2.3.1.86
   NADH + H+ + (2E)-Hexadecenoyl-[acp] → NAD + hexadecanoyl-acp  (cytosol)

19. Oleoyl-[acyl-carrier-protein] hydrolase, EC 2.3.1.85, 3.1.2.14
   H2O + hexadecanoyl-acp → H+ + Palmitate + ACP  (cytosol)

20. Palmitate:CoA ligase (AMP-forming), EC 6.2.1.3
   ATP + CoA + H+ + Palmitate → PPi + AMP + Palmitoyl-CoA  (cytosol)

21. fatty-acyl-ACP hydrolase, EC 3.1.2.14
   H2O + Myristoyl-ACP → H+ + Myristic acid + ACP  (cytosol)

22. Dodecanoyl-[acyl-carrier-protein] hydrolase, EC 3.1.2.21, 3.1.2.14
   H2O + Dodecanoyl-ACP → H+ + ddca + ACP  (cytosol)

23. fatty-acyl-ACP hydrolase, EC 3.1.2.14, 3.1.2.-
   H2O + Decanoyl-ACP → H+ + Decanoate + ACP  (cytosol)

24. butyryl-[acyl-carrier protein]:malonyl-[acyl-carrier-protein], EC 2.3.1.41, 2.3.1.85, 2.3.1.86, 2.3.1.179, 2.3.1.180
   H+ + Butyryl-ACP + Malonyl-acyl-carrierprotein- → CO2 + 3-Oxohexanoyl-[acp] + ACP  (cytosol)

25. (3R)-3-Hydroxyhexanoyl-[acyl-carrier-protein]:NADP+ oxidoreductase, EC 1.1.1.100, 2.3.1.85, 2.3.1.86
   NADPH + H+ + 3-Oxohexanoyl-[acp] → NADP + D-3-Hydroxyhexanoyl-[acp]  (cytosol)

26. (3R)-3-Hydroxybutanoyl-[acyl-carrier-protein] hydro-lyase, EC 2.3.1.85, 2.3.1.86, 4.2.1.58
   D-3-Hydroxyhexanoyl-[acp] ⇌ H2O + (2E)-Hexenoyl-[acp]  (cytosol)

27. Hexanoyl-[acyl-carrier protein]:malonyl-CoA, EC 1.3.1.9, 2.3.1.86
   NADH + H+ + (2E)-Hexenoyl-[acp] → NAD + Hexanoyl-ACP  (cytosol)

28. hexanoyl-[acyl-carrier protein]:malonyl-[acyl-carrier-protein], EC 2.3.1.41, 2.3.1.85, 2.3.1.86, 2.3.1.179, 2.3.1.180
   H+ + Hexanoyl-ACP + Malonyl-acyl-carrierprotein- → CO2 + 3-oxooctanoyl-acp + ACP  (cytosol)

29. (3R)-3-Hydroxyoctanoyl-[acyl-carrier-protein]:NADP+ oxidoreductase, EC 1.1.1.100, 2.3.1.85, 2.3.1.86
   NADPH + H+ + 3-oxooctanoyl-acp → NADP + (R)-3-Hydroxyoctanoyl-[acyl-carrier protein]  (cytosol)

30. (3R)-3-Hydroxybutanoyl-[acyl-carrier-protein] hydro-lyase, EC 2.3.1.85, 2.3.1.86, 4.2.1.58, 4.2.1.59, 4.2.1.61
   (R)-3-Hydroxyoctanoyl-[acyl-carrier protein] ⇌ H2O + (2E)-Octenoyl-[acp]  (cytosol)

31. Octanoyl-[acyl-carrier protein]:malonyl-CoA, EC 1.3.1.9, 2.3.1.86
   NADH + H+ + (2E)-Octenoyl-[acp] → NAD + Octanoyl-ACP  (cytosol)

32. fatty-acyl-ACP hydrolase, EC 3.1.2.14, 3.1.2.-
   H2O + Octanoyl-ACP → H+ + octanoate + ACP  (cytosol)

33. Acyl-[acyl-carrier-protein]:malonyl-[acyl-carrier-protein], EC 2.3.1.41, 2.3.1.85, 2.3.1.86, 2.3.1.179, 2.3.1.180
   H+ + Malonyl-acyl-carrierprotein- + Acetyl-ACP → CO2 + Acetoacetyl-ACP + ACP  (cytosol)

34. (3R)-3-Hydroxybutanoyl-[acyl-carrier protein]:NADP+ oxidoreductase, EC 1.1.1.100, 2.3.1.85, 2.3.1.86
   NADP + (R)-3-Hydroxybutanoyl-[acyl-carrier protein] ⇌ NADPH + H+ + Acetoacetyl-ACP  (cytosol)

35. (3R)-3-Hydroxybutanoyl-[acyl-carrier-protein] hydro-lyase, EC 4.2.1.58
   (R)-3-Hydroxybutanoyl-[acyl-carrier protein] ⇌ H2O + But-2-enoyl-[acyl-carrier protein]  (cytosol)

36. Butyryl-[acyl-carrier protein]:malonyl-CoA, EC 1.3.1.9, 2.3.1.86
   NADH + H+ + But-2-enoyl-[acyl-carrier protein] → NAD + Butyryl-ACP  (cytosol)

37. Oleoyl-[acyl-carrier-protein] hydrolase, EC 3.1.2.14
   H2O + Octadecenoyl-ACP → H+ + Oleate + ACP  (cytosol)

38. 3oxoacyl-acp reductase (c18:0), EC 1.1.1.100
   NADPH + H+ + 3-Oxostearoyl-[acp] → NADP + 3-Hydroxystearoyl-[acp]  (cytosol)

39. rxn07579, EC 1.3.1.-
   NADH + H+ + (2E)-Octadecenoyl-[acp] → NAD + Stearoyl-[acyl-carrier protein]  (cytosol)

40. fatty-acyl-ACP hydrolase, EC 3.1.2.14
   H2O + Octadecanoyl-ACP → H+ + ocdca + ACP  (cytosol)